One subsystem of AGORA2 Streptococcus intermedius ATCC 27335, a genome-scale metabolic model of Streptococcus intermedius ATCC 27335, version 2.01: 3 reactions and 5 genes.

reaction | equation | compartment | EC | gene rule | PMID
7alpha,12alpha-dihydroxy-3-oxochol-4-enoate hydro-lyase | 7alpha,12alpha-Dihydroxy-3-oxochol-4-enoate ⇌ Water + 12alpha-Hydroxy-3-oxochola-4,6-dienoate | cytosol | - | eno [WP_003068974.1] | -
Glycodeoxycholate hydrolysis by bile salt hydrolase (EC 3.5.1.24) | Glycodeoxycholic Acid + Water → deoxycholic acid + Glycine + proton | extracellular space | - | HMPREF1654_RS02800 or HMPREF1654_RS01870 or DQN42_RS04075 [WP_003077899.1] or DQN42_RS03450 [WP_014829626.1] | -
Taurodeoxycholate hydrolysis by bile salt hydrolase (EC 3.5.1.24) | Water + Taurodeoxycholic acid → deoxycholic acid + Taurine | extracellular space | - | HMPREF1654_RS01870 or DQN42_RS04075 [WP_003077899.1] or HMPREF1654_RS02800 or DQN42_RS03450 [WP_014829626.1] | -

Subsystem: Bile acid metabolism